Organism: Corynebacterium resistens DSM 45100. Proteins placed by automatic annotation (unreviewed entries).

Sub-pathway: N-formimidoyl-L-glutamate from L-histidine
Step 1 of 3: histidine ammonia-lyase (EC 4.3.1.3). Genes: hutH (CRES_2118, F8E3E5)
  L-histidine = trans-urocanate + NH4(+) [RHEA:21232]
Step 2 of 3: urocanate hydratase (EC 4.2.1.49). Genes: hutU (CRES_2117, F8E3E4)
  4-imidazolone-5-propanoate = trans-urocanate + H2O [RHEA:13101]
Step 3 of 3: imidazolonepropionase (EC 3.5.2.7). Genes: hutI (CRES_2116, F8E3E3)
  4-imidazolone-5-propanoate + H2O = N-formimidoyl-L-glutamate [RHEA:23660]

Sub-pathway: L-glutamate from N-formimidoyl-L-glutamate (hydrolase route)
Step 1 of 1: formimidoylglutamase (EC 3.5.3.8). Genes: hutG (CRES_2114, F8E3E1)
  N-formimidoyl-L-glutamate + H2O = formamide + L-glutamate [RHEA:22492]

Pathway: L-histidine degradation into L-glutamate (amino-acid degradation) in Corynebacterium resistens DSM 45100.
